A KEGG organism pathway
Organism: Caulobacter flavus (Prokaryotes > Bacteria > Alphaproteobacteria > Caulobacter)
The steps and any description are KEGG's general ones. This genome's genes are matched to them by orthology.

[Reaction sequence 1]
1) Pimeloyl-[acyl-carrier protein] => 8-Amino-7-oxononanoate. Pimeloyl-[acyl-carrier protein] + L-Alanine <=> 8-Amino-7-oxononanoate + Acyl-carrier protein + CO2 (R10124, EC 2.3.1.47). Catalysed by 8-amino-7-oxononanoate synthase: bioF (C1707_20200).
2) New starting compound: Pimeloyl-CoA => 8-Amino-7-oxononanoate. Pimeloyl-CoA + L-Alanine <=> 8-Amino-7-oxononanoate + CoA + CO2 (R03210, EC 2.3.1.47). Catalysed by 8-amino-7-oxononanoate synthase: bioF.
3) 8-Amino-7-oxononanoate => 7,8-Diaminononanoate. S-Adenosyl-L-methionine + 8-Amino-7-oxononanoate <=> S-Adenosyl-4-methylthio-2-oxobutanoate + 7,8-Diaminononanoate (R03231, EC 2.6.1.62). Catalysed by adenosylmethionine---8-amino-7-oxononanoate aminotransferase: C1707_20195.
4) 7,8-Diaminononanoate => Dethiobiotin. ATP + 7,8-Diaminononanoate + CO2 <=> ADP + Orthophosphate + Dethiobiotin (R03182, EC 6.3.3.3). Catalysed by dethiobiotin synthetase: bioD (C1707_20205).
5) Dethiobiotin => Biotin. Dethiobiotin + Sulfur donor + 2 S-Adenosyl-L-methionine + 2 e- + 2 H+ <=> Biotin + 2 L-Methionine + 2 5'-Deoxyadenosine (R01078, EC 2.8.1.6). Catalysed by biotin synthase: bioB (C1707_04965).

[Reaction sequence 2 (genes listed for only part of it)]
1) Malonyl-[acyl-carrier protein] => Malonyl-[acp] methyl ester. Reaction R09543. No gene is listed for this step.
2) Malonyl-[acp] methyl ester => 3-Ketoglutaryl-[acp] methyl ester. Malonyl-[acp] methyl ester + Malonyl-[acyl-carrier protein] <=> 3-Ketoglutaryl-[acp] methyl ester + CO2 + Acyl-carrier protein (R10115, EC 2.3.1.179, 2.3.1.41). Catalysed by 3-oxoacyl-[acyl-carrier-protein] synthase I: C1707_05420; 3-oxoacyl-[acyl-carrier-protein] synthase II: fabF (C1707_17330).
3) 3-Ketoglutaryl-[acp] methyl ester => 3-Hydroxyglutaryl-[acp] methyl ester. 3-Ketoglutaryl-[acp] methyl ester + NADPH + H+ <=> 3-Hydroxyglutaryl-[acp] methyl ester + NADP+ (R10116, EC 1.1.1.100). Catalysed by 3-oxoacyl-[acyl-carrier protein] reductase: C1707_07420, C1707_09375, C1707_09420, C1707_11165, fabG (C1707_17320), C1707_18125.
4) 3-Hydroxyglutaryl-[acp] methyl ester => Enoylglutaryl-[acp] methyl ester. 3-Hydroxyglutaryl-[acp] methyl ester <=> Enoylglutaryl-[acp] methyl ester + H2O (R10117, EC 4.2.1.59). Catalysed by 3-hydroxyacyl-[acyl-carrier-protein] dehydratase: fabZ (C1707_17125).
5) Enoylglutaryl-[acp] methyl ester => Glutaryl-[acp] methyl ester. Enoylglutaryl-[acp] methyl ester + NADPH + H+ <=> Glutaryl-[acp] methyl ester + NADP+ (R10118, EC 1.3.1.10). Catalysed by enoyl-[acyl-carrier protein] reductase I: C1707_05415.
6) Glutaryl-[acp] methyl ester => 3-Ketopimeloyl-[acp] methyl ester. Glutaryl-[acp] methyl ester + Malonyl-[acyl-carrier protein] <=> 3-Ketopimeloyl-[acp] methyl ester + CO2 + Acyl-carrier protein (R10119, EC 2.3.1.179, 2.3.1.41). Catalysed by 3-oxoacyl-[acyl-carrier-protein] synthase I: C1707_05420; 3-oxoacyl-[acyl-carrier-protein] synthase II: fabF.
7) 3-Ketopimeloyl-[acp] methyl ester => 3-Hydroxypimeloyl-[acp] methyl ester. 3-Ketopimeloyl-[acp] methyl ester + NADPH + H+ <=> 3-Hydroxypimeloyl-[acp] methyl ester + NADP+ (R10120, EC 1.1.1.100). Catalysed by 3-oxoacyl-[acyl-carrier protein] reductase: C1707_07420, C1707_09375, C1707_09420, C1707_11165, fabG, C1707_18125.
8) 3-Hydroxypimeloyl-[acp] methyl ester => Enoylpimeloyl-[acp] methyl ester. 3-Hydroxypimeloyl-[acp] methyl ester <=> Enoylpimeloyl-[acp] methyl ester + H2O (R10121, EC 4.2.1.59). Catalysed by 3-hydroxyacyl-[acyl-carrier-protein] dehydratase: fabZ.
9) Enoylpimeloyl-[acp] methyl ester => Pimeloyl-[acyl-carrier protein] methyl ester. Enoylpimeloyl-[acp] methyl ester + NADPH + H+ <=> Pimeloyl-[acyl-carrier protein] methyl ester + NADP+ (R10122, EC 1.3.1.10). Catalysed by enoyl-[acyl-carrier protein] reductase I: C1707_05415.
10) Pimeloyl-[acyl-carrier protein] methyl ester => Pimeloyl-[acyl-carrier protein]. Reaction R09725. No gene is listed for this step.

[Further reactions]
- 8-Amino-7-(carboxyamino)nonanoate => Dethiobiotin. 8-Amino-7-(carboxyamino)nonanoate + ATP <=> Dethiobiotin + ADP + Orthophosphate (R12934, EC 6.3.3.3). Catalysed by dethiobiotin synthetase: bioD.
- Biotin => Biotinyl-5'-AMP. ATP + Biotin <=> Diphosphate + Biotinyl-5'-AMP (R01074, EC 6.3.4.15). Catalysed by BirA family transcriptional regulator, biotin operon repressor / biotin---[acetyl-CoA-carboxylase] ligase: C1707_16995.
- Biotinyl-5'-AMP => Holo-[carboxylase]. Biotinyl-5'-AMP + Apo-[carboxylase] <=> AMP + Holo-[carboxylase] (R05145, EC 6.3.4.15). Catalysed by BirA family transcriptional regulator, biotin operon repressor / biotin---[acetyl-CoA-carboxylase] ligase: C1707_16995.

[Other genes on the map]
- C1707_13280: 8-amino-7-oxononanoate synthase [K00654; EC 2.3.1.50]

Name of this pathway: Biotin metabolism - Caulobacter flavus
KEGG pathway cfh00780
Class: Metabolism > Metabolism of cofactors and vitamins

[Modules complete in this genome]
- Biotin biosynthesis, pimeloyl-ACP/CoA => biotin (M00123)
